EMBL GEMs Labilibacter marinus Y11: PHAs Metabolism
Organism: Labilibacter marinus Y11
4 reactions and 1 gene.
The model file names no subsystems; reactions are grouped by the subsystem or pathway that their identifiers have in BiGG, VMH, KEGG or MetaCyc, so a group may be only a fragment of its pathway.

reaction | equation | compartment | EC | gene rule | PMID
3HAACOAT60: 3 Hydroxyacyl ACPCoA Transacylase | (R)-3-Hydroxyhexanoyl-[acyl-carrier protein] + Coenzyme A ⇌ Acyl carrier protein + (R)-Hydroxyhexanoyl-CoA | cytosol | - | - | -
3HAACOAT80: 3 Hydroxyacyl ACPCoA Transacylase | (R)-3-Hydroxyoctanoyl-[acyl-carrier protein] + Coenzyme A ⇌ Acyl carrier protein + (R)-Hydroxyoctanoyl-CoA | cytosol | - | - | -
RHACOAR80: 3R  3 Hydroxyacyl CoANADP oxidoreductase | 3-Oxooctanoyl-CoA + H+ + Nicotinamide adenine dinucleotide phosphate - reduced ⇌ Nicotinamide adenine dinucleotide phosphate + (R)-Hydroxyoctanoyl-CoA | cytosol | 1.1.1.36 | WP_066629083.1 | -
RHACOAR60: 3R  3 Hydroxyacyl CoANADP oxidoreductase | 3-Oxohexanoyl-CoA + H+ + Nicotinamide adenine dinucleotide phosphate - reduced ⇌ Nicotinamide adenine dinucleotide phosphate + (R)-Hydroxyhexanoyl-CoA | cytosol | 1.1.1.36 | WP_066629083.1 | -